MapMan bin: RNA biosynthesis > transcriptional regulation > bZIP  transcription factor superfamily
Species: Erigeron canadensis
Database: MapMan bin assignment (PLAZA 5.0)
Identifier: 15.5.4
Parent bin: RNA biosynthesis > transcriptional regulation
Child terms with annotated genes: RNA biosynthesis > transcriptional regulation > bZIP  transcription factor superfamily > transcription factor (bZIP) (57); RNA biosynthesis > transcriptional regulation > bZIP  transcription factor superfamily > transcription factor (DOG) (7); RNA biosynthesis > transcriptional regulation > bZIP  transcription factor superfamily > transcription factor (HY5) (2); RNA biosynthesis > transcriptional regulation > bZIP  transcription factor superfamily > TGA transcription factor activity (12)

RNA biosynthesis > transcriptional regulation > bZIP  transcription factor superfamily > transcription factor (bZIP) (57):
- ECA232G0212
- ECA232G1008
- ECA232G1060
- ECA232G1991
- ECA232G3156
- ECA232G3366
- ECA232G3395
- ECA232G3692
- ECA232G4006
- ECA233G3899
- ECA233G4802
- ECA233G6166
- ECA234G0130
- ECA234G0361
- ECA234G0946
- ECA234G2136
- ECA234G2998
- ECA234G4450
- ECA236G0104
- ECA236G0269
- ECA236G0644
- ECA236G1222
- ECA236G1381
- ECA236G2243
- ECA236G2955
- ECA236G4642
- ECA238G0726
- ECA238G0804
- ECA238G1236
- ECA238G1336
- ECA238G4073
- ECA240G0453
- ECA240G2874
- ECA240G2878
- ECA240G3147
- ECA240G3701
- ECA240G3956
- ECA246G0455
- ECA246G0653
- ECA246G1086
- ECA246G1154
- ECA246G1397
- ECA246G2644
- ECA246G3010
- ECA246G3307
- ECA246G3405
- ECA246G4596
- ECA246G5110
- ECA247G0298
- ECA247G0782
- ECA247G0993
- ECA247G1295
- ECA247G2083
- ECA248G0670
- ECA248G0813
- ECA248G3639
- ECA248G3907

RNA biosynthesis > transcriptional regulation > bZIP  transcription factor superfamily > transcription factor (DOG) (7):
- ECA233G2612
- ECA236G0967
- ECA236G2252
- ECA240G0079
- ECA246G0755
- ECA247G1555
- ECA248G0624

RNA biosynthesis > transcriptional regulation > bZIP  transcription factor superfamily > transcription factor (HY5) (2):
- ECA233G5819
- ECA246G3899

RNA biosynthesis > transcriptional regulation > bZIP  transcription factor superfamily > TGA transcription factor activity (12):
ECA232G0417 ECA233G0796 ECA246G4907 ECA233G3685 ECA248G2636 ECA247G3800 ECA246G4837 ECA232G0759 ECA236G0387 ECA238G1817 ECA248G2954 ECA247G3068
